Monobactam biosynthesis - Blautia argi
KEGG pathway blau00261
Organism: Blautia argi (Prokaryotes > Bacteria > Clostridia > Blautia)
Genes are placed on KEGG's reference pathway by orthology. The organism may not use every step.
Class: Metabolism > Biosynthesis of other secondary metabolites

Monobactams are beta-lactam antibiotics containing a monocyclic beta-lactam nucleus, which is structurally different from penicillin and cephalosporin core structures with another fused ring. This diagram shows biosynthesis of nocardicin A, a naturally occurring monobactam, via the pentapeptide formed by condensation of L-4-hydroxyphenylglycine (L-pHPG), L-arginine and L-serine. Other naturally occurring monobactams are also shown but the biosynthetic pathway is not yet fully characterized. Sulfazecin and other 3-aminomonobactamic acid derivatives are derived from serine or threonine, and tabtoxinine-beta-lactam is a phytotoxin. Aztreonam, a synthetic monobactam originally isolated as SQ 26,180 from Chromobacterium violaceum, is the first clinically used monobactam.

Reactions:
- L-Aspartate => 4-Phospho-L-aspartate. ATP + L-Aspartate <=> ADP + 4-Phospho-L-aspartate (R00480, EC 2.7.2.4). Catalysed by aspartate kinase: DQQ01_06795, DQQ01_08705.
- Pyruvate + L-Aspartate 4-semialdehyde => (2S,4S)-4-Hydroxy-2,3,4,5-tetrahydrodipicolinate. L-Aspartate 4-semialdehyde + Pyruvate <=> (2S,4S)-4-Hydroxy-2,3,4,5-tetrahydrodipicolinate + H2O (R10147, EC 4.3.3.7). Catalysed by 4-hydroxy-tetrahydrodipicolinate synthase: DQQ01_03720.
- (2S,4S)-4-Hydroxy-2,3,4,5-tetrahydrodipicolinate => 2,3,4,5-Tetrahydrodipicolinate. 2,3,4,5-Tetrahydrodipicolinate + NAD+ + H2O <=> (2S,4S)-4-Hydroxy-2,3,4,5-tetrahydrodipicolinate + NADH + H+ (R04198, EC 1.17.1.8). Catalysed by 4-hydroxy-tetrahydrodipicolinate reductase: DQQ01_03725.
- (2S,4S)-4-Hydroxy-2,3,4,5-tetrahydrodipicolinate => 2,3,4,5-Tetrahydrodipicolinate. 2,3,4,5-Tetrahydrodipicolinate + NADP+ + H2O <=> (2S,4S)-4-Hydroxy-2,3,4,5-tetrahydrodipicolinate + NADPH + H+ (R04199, EC 1.17.1.8). Catalysed by 4-hydroxy-tetrahydrodipicolinate reductase: DQQ01_03725.

Other genes on the map:
- asd (DQQ01_08330): aspartate-semialdehyde dehydrogenase [K00133; EC 1.2.1.11]
